Spliceosome - Lingula anatina
KEGG pathway lak03040
Organism: Lingula anatina (Eukaryotes > Animals > other Protostomes > Brachiopoda)
Projected from a reference pathway through KEGG orthologs, so not all of it need apply to this organism.
Class: Genetic Information Processing > Transcription

After transcription, eukaryotic mRNA precursors contain protein-coding exons and noncoding introns. In the following splicing, introns are excised and exons are joined by a macromolecular complex, the spliceosome. The standard spliceosome is made up of five small nuclear ribonucleoproteins (snRNPs), U1, U2, U4, U5, and U6 snRNPs, and several spliceosome-associated proteins (SAPs). Spliceosomes are not a simple stable complex, but a dynamic family of particles that assemble on the mRNA precursor and help fold it into a conformation that allows transesterification to proceed. Various spliceosome forms (e.g. A-, B- and C-complexes) have been identified.

## Genes
  112041306: U1 spliceosomal RNA [K14276]
  112041307: U1 spliceosomal RNA [K14276]
  112041308: U1 spliceosomal RNA [K14276]
  112041309: U1 spliceosomal RNA [K14276]
  112041310: U1 spliceosomal RNA [K14276]
  112041649: U1 spliceosomal RNA [K14276]
  112041650: U1 spliceosomal RNA [K14276]
  112041651: U1 spliceosomal RNA [K14276]
  112041652: U1 spliceosomal RNA [K14276]
  112042309: U1 spliceosomal RNA [K14276]
  112042402: U1 spliceosomal RNA [K14276]
  112042403: U1 spliceosomal RNA [K14276]
  112042404: U1 spliceosomal RNA [K14276]
  112042405: U1 spliceosomal RNA [K14276]
  112042406: U1 spliceosomal RNA [K14276]
  112041338: U2 spliceosomal RNA [K14277]
  112041340: U2 spliceosomal RNA [K14277]
  112041341: U2 spliceosomal RNA [K14277]
  112041383: U2 spliceosomal RNA [K14277]
  112041384: U2 spliceosomal RNA [K14277]
  112041385: U2 spliceosomal RNA [K14277]
  112041386: U2 spliceosomal RNA [K14277]
  112042046: U2 spliceosomal RNA [K14277]
  112042167: U2 spliceosomal RNA [K14277]
  112042583: U2 spliceosomal RNA [K14277]
  112042584: U2 spliceosomal RNA [K14277]
  112042585: U2 spliceosomal RNA [K14277]
  112042586: U2 spliceosomal RNA [K14277]
  112041275: U4 spliceosomal RNA [K14278]
  112041276: U4 spliceosomal RNA [K14278]
  112041277: U4 spliceosomal RNA [K14278]
  112041337: U4 spliceosomal RNA [K14278]
  112041402: U4 spliceosomal RNA [K14278]
  112041437: U4 spliceosomal RNA [K14278]
  112041570: U4 spliceosomal RNA [K14278]
  112041589: U4 spliceosomal RNA [K14278]
  112041590: U4 spliceosomal RNA [K14278]
  112041591: U4 spliceosomal RNA [K14278]
  112041785: U4 spliceosomal RNA [K14278]
  112042111: U4 spliceosomal RNA [K14278]
  112042112: U4 spliceosomal RNA [K14278]
  112042452: U4 spliceosomal RNA [K14278]
  112042608: U4 spliceosomal RNA [K14278]
  112042694: U4 spliceosomal RNA [K14278]
  112041622: U5 spliceosomal RNA [K14279]
  112041623: U5 spliceosomal RNA [K14279]
  112041644: U5 spliceosomal RNA [K14279]
  112042169: U5 spliceosomal RNA [K14279]
  112042273: U5 spliceosomal RNA [K14279]
  112041389: U6 spliceosomal RNA [K14280]
  112041419: U6 spliceosomal RNA [K14280]
  112041420: U6 spliceosomal RNA [K14280]
  112041694: U6 spliceosomal RNA [K14280]
  112041696: U6 spliceosomal RNA [K14280]
  112041823: U6 spliceosomal RNA [K14280]
  112041824: U6 spliceosomal RNA [K14280]
  112041825: U6 spliceosomal RNA [K14280]
  112041826: U6 spliceosomal RNA [K14280]
  112041827: U6 spliceosomal RNA [K14280]
  112041828: U6 spliceosomal RNA [K14280]
  112041829: U6 spliceosomal RNA [K14280]
  112041830: U6 spliceosomal RNA [K14280]
  112042228: U6 spliceosomal RNA [K14280]
  112042277: U6 spliceosomal RNA [K14280]
  112042357: U6 spliceosomal RNA [K14280]
  112042358: U6 spliceosomal RNA [K14280]
  112042410: U6 spliceosomal RNA [K14280]
  112042411: U6 spliceosomal RNA [K14280]
  112042412: U6 spliceosomal RNA [K14280]
  112042453: U6 spliceosomal RNA [K14280]
  112042454: U6 spliceosomal RNA [K14280]
  112042704: U6 spliceosomal RNA [K14280]
  112042734: U6 spliceosomal RNA [K14280]
  106180632: splicing factor 1 isoform X1 [K13095]
  106164247: splicing factor U2AF 35 kDa subunit [K12836]
  106166088: splicing factor U2AF 35 kDa subunit isoform X1 [K12836]
  106162686: splicing factor U2AF 50 kDa subunit isoform X1 [K12837]
  106176873: probable ATP-dependent RNA helicase DDX46 isoform X1 [K12811; EC 5.6.2.7]
  106151493: spliceosome RNA helicase DDX39B [K12812; EC 5.6.2.7]
  106176065: spliceosome RNA helicase DDX39B [K12812; EC 5.6.2.7]
  106166161: probable ATP-dependent RNA helicase DDX23 [K12858; EC 5.6.2.7]
  106168771: U5 small nuclear ribonucleoprotein 200 kDa helicase [K12854; EC 5.6.2.6]
  106168938: 116 kDa U5 small nuclear ribonucleoprotein component-like isoform X1 [K12852]
  106180025: 116 kDa U5 small nuclear ribonucleoprotein component [K12852]
  106171092: pre-mRNA-splicing factor ATP-dependent RNA helicase DHX16 [K12813; EC 5.6.2.6]
  106169363: G-patch domain and KOW motifs-containing protein isoform X1 [K13101]
  106175418: G-patch domain and KOW motifs-containing protein [K13101]
  106167316: pre-mRNA-splicing factor CWC25 homolog [K28450]
  106167377: pre-mRNA-splicing factor CWC25 homolog isoform X1 [K28450]
  106181847: coiled-coil domain-containing protein 94-like [K28527]
  106160881: pre-mRNA-splicing factor ATP-dependent RNA helicase PRP16 [K12815; EC 5.6.2.6]
  106161153: pre-mRNA-splicing factor ATP-dependent RNA helicase PRP16-like [K12815; EC 5.6.2.6]
  106174039: pre-mRNA-processing factor 17 [K12816]
  106159169: pre-mRNA-splicing factor 18-like [K12817]
  106163152: pre-mRNA-splicing factor 18-like [K12817]
  106180873: pre-mRNA-splicing factor SLU7 [K12819]
  106153860: ATP-dependent RNA helicase DEAH12, chloroplastic-like [K12818; EC 5.6.2.6]
  106162283: ATP-dependent RNA helicase DHX8-like [K12818; EC 5.6.2.6]
  106162297: ATP-dependent RNA helicase DHX8 [K12818; EC 5.6.2.6]
  106179977: putative pre-mRNA-splicing factor ATP-dependent RNA helicase PRP1 [K12820; EC 5.6.2.6]
  106150886: small nuclear ribonucleoprotein-associated protein B' [K11086]
  106152682: small nuclear ribonucleoprotein-associated protein B'-like [K11086]
  106170959: small nuclear ribonucleoprotein Sm D1 [K11087]
  106164370: small nuclear ribonucleoprotein Sm D2 [K11096]
  106176784: small nuclear ribonucleoprotein Sm D3 [K11088]
  106153202: small nuclear ribonucleoprotein E [K11097]
  LOC106162546 (106162546): small nuclear ribonucleoprotein E [K11097]
  106162565: small nuclear ribonucleoprotein F [K11098]
  LOC106175496 (106175496): small nuclear ribonucleoprotein F [K11098]
  106168885: probable small nuclear ribonucleoprotein G [K11099]
  106168819: U1 small nuclear ribonucleoprotein 70 kDa isoform X1 [K11093]
  106158535: U2 small nuclear ribonucleoprotein B'' [K11091]
  106152840: U1 small nuclear ribonucleoprotein C [K11095]
  106160900: U1 small nuclear ribonucleoprotein C-like isoform X1 [K11095]
  106181609: pre-mRNA-processing factor 40 homolog A [K12821]
  106166143: RNA-binding protein 25 isoform X1 [K12822]
  106165689: transcription elongation regulator 1 isoform X1 [K12824]
  106150805: 29 kDa ribonucleoprotein, chloroplastic [K13098]
  106181033: uncharacterized protein LOC106181033 isoform X1 [K13098]
  106151563: U2 small nuclear ribonucleoprotein A' [K11092]
  LOC106161465 (106161465): splicing factor 3A subunit 1-like [K12825]
  106164052: splicing factor 3A subunit 2-like [K12826]
  106155817: splicing factor 3A subunit 3 [K12827]
  106176064: splicing factor 3B subunit 1 [K12828]
  106155481: splicing factor 3B subunit 2 isoform X1 [K12829]
  106160623: splicing factor 3B subunit 2-like [K12829]
  106173952: splicing factor 3B subunit 3 [K12830]
  106151032: splicing factor 3B subunit 4 isoform X1 [K12831]
  106180955: splicing factor 3B subunit 6-like protein [K12833]
  106155652: PHD finger-like domain-containing protein 5A [K12834]
  LOC106159894 (106159894): ATP-dependent RNA helicase DDX42 isoform X1 [K12835; EC 5.6.2.7]
  106171306: poly(U)-binding-splicing factor PUF60 isoform X1 [K12838]
  106166346: survival of motor neuron-related-splicing factor 30-like isoform X1 [K12839]
  106175472: survival of motor neuron-related-splicing factor 30 [K12839]
  106172200: splicing factor 45 [K12840]
  LOC106174854 (106174854): calcium homeostasis endoplasmic reticulum protein isoform X1 [K12841]
  106161437: U2 snRNP-associated SURP motif-containing protein isoform X2 [K12842]
  106168796: U6 snRNA-associated Sm-like protein LSm2 [K12621]
  106178604: U6 snRNA-associated Sm-like protein LSm2 [K12621]
  106155143: U6 snRNA-associated Sm-like protein LSm3 [K12622]
  106151197: U6 snRNA-associated Sm-like protein LSm4 [K12623]
  106160346: U6 snRNA-associated Sm-like protein LSm5 isoform X1 [K12624]
  106150706: U6 snRNA-associated Sm-like protein LSm7 isoform X1 [K12626]
  106177710: U6 snRNA-associated Sm-like protein LSm7 [K12626]
  106178323: U6 snRNA-associated Sm-like protein LSm8 isoform X1 [K12627]
  106177011: U4/U6 small nuclear ribonucleoprotein Prp3 isoform X1 [K12843]
  106179471: U4/U6 small nuclear ribonucleoprotein Prp4-like [K12662]
  106152371: peptidyl-prolyl cis-trans isomerase H-like [K09567; EC 5.2.1.8]
  106163795: peptidyl-prolyl cis-trans isomerase H-like [K09567; EC 5.2.1.8]
  106168323: U4/U6 small nuclear ribonucleoprotein Prp31-like [K12844]
  106168324: U4/U6 small nuclear ribonucleoprotein Prp31 [K12844]
  106156251: NHP2-like protein 1 [K12845]
  106154191: pre-mRNA-processing factor 6 isoform X1 [K12855]
  106170598: pre-mRNA-processing-splicing factor 8 isoform X1 [K12856]
  106175601: U5 small nuclear ribonucleoprotein 40 kDa protein [K12857]
  106164433: U4/U6.U5 small nuclear ribonucleoprotein 27 kDa protein [K12846]
  106164434: U4/U6.U5 small nuclear ribonucleoprotein 27 kDa protein-like [K12846]
  106153379: U4/U6.U5 tri-snRNP-associated protein 2-like [K12847]
  106174401: U4/U6.U5 tri-snRNP-associated protein 2 [K12847]
  LOC106157011 (106157011): U4/U6.U5 tri-snRNP-associated protein 1 [K11984]
  106163291: U4/U6.U5 tri-snRNP-associated protein 1 [K11984]
  106150631: zinc finger matrin-type protein 2 [K12848]
  106181042: pre-mRNA-splicing factor 38A isoform X1 [K12849]
  106172961: pre-mRNA-splicing factor 38B [K12850]
  106152565: pre-mRNA-processing factor 19 [K10599; EC 2.3.2.27]
  106159376: cell division cycle 5-like protein [K12860]
  106167065: cell division cycle 5-like protein [K12860]
  106156380: pre-mRNA-splicing factor SPF27-like [K12861]
  106150516: pleiotropic regulator 1-like [K12862]
  106154865: pleiotropic regulator 1 [K12862]
  106160596: spliceosome-associated protein CWC15 homolog [K12863]
  106158027: beta-catenin-like protein 1 [K12864]
  106165229: beta-catenin-like protein 1 [K12864]
  106152011: heat shock cognate 71 kDa protein [K03283]
  106153171: heat shock 70 kDa protein 1B-like [K03283]
  106161608: heat shock cognate 71 kDa protein isoform X1 [K03283]
  106166564: heat shock cognate 71 kDa protein [K03283]
  106174133: heat shock 70 kDa protein 1 [K03283]
  106181032: heat shock 70 kDa protein 1B-like [K03283]
  106181034: heat shock 70 kDa protein 1B-like [K03283]
  106162394: polyglutamine-binding protein 1 [K12865]
  106156717: WW domain-binding protein 11 [K12866]
  106163477: WW domain-binding protein 11-like [K12866]
  106164900: SNW domain-containing protein 1 [K06063]
  106180750: pre-mRNA-splicing factor SYF1 [K12867]
  106170224: pre-mRNA-splicing factor SYF2 [K12868]
  106158845: crooked neck-like protein 1 isoform X1 [K12869]
  106161656: pre-mRNA-splicing factor ISY1 homolog [K12870]
  106178645: peptidyl-prolyl cis-trans isomerase-like 1 [K12733; EC 5.2.1.8]
  106154918: peptidyl-prolyl cis-trans isomerase E [K09564; EC 5.2.1.8]
  106154919: peptidyl-prolyl cis-trans isomerase E-like [K09564; EC 5.2.1.8]
  106170422: coiled-coil domain-containing protein 12 [K12871]
  106156312: pre-mRNA-splicing factor RBM22-like [K12872]
  106172314: pre-mRNA-splicing factor RBM22 [K12872]
  106163021: protein BUD31 homolog [K12873]
  106153002: intron-binding protein aquarius-like isoform X1 [K12874]
  106154529: intron-binding protein aquarius-like [K12874]
  106166369: BUD13 homolog [K13106]
  106177433: BUD13 homolog [K13106]
  106161427: RNA-binding motif protein, X-linked 2 [K13107]
  106175279: RNA-binding motif protein, X-linked 2-like [K13107]
  106151214: FHA domain-containing protein DDL-like [K13108]
  106169195: apoptotic chromatin condensation inducer in the nucleus isoform X1 [K12875]
  106169811: eukaryotic initiation factor 4A-III [K13025; EC 5.6.2.7]
  106171418: RNA-binding protein 8A [K12876]
  106163581: protein mago nashi homolog 2 [K12877]
  106171155: THO complex subunit 1 [K12878]
  106173414: THO complex subunit 2-like [K12879]
  106180526: THO complex subunit 2 [K12879]
  LOC106170612 (106170612): THO complex subunit 3 [K12880]
  106159727: THO complex subunit 4 [K12881]
  106156927: THO complex subunit 5 homolog A-like isoform X1 [K13174]
  106157121: THO complex subunit 5 homolog [K13174]
  106151846: THO complex subunit 6 homolog [K13175]
  106176718: THO complex subunit 7 homolog [K13176]
  LOC106175936 (106175936): nuclear cap-binding protein subunit 1 [K12882]
  106181437: nuclear cap-binding protein subunit 1-like [K12882]
  106167114: nuclear cap-binding protein subunit 2 [K12883]
  106154391: heterogeneous nuclear ribonucleoprotein A3 homolog 2 isoform X1 [K12741]
  106154491: LOW QUALITY PROTEIN: heterogeneous nuclear ribonucleoprotein A3 homolog 2-like [K12741]
  106179223: glycine-rich RNA-binding protein GRP2A [K12741]
  106151996: RNA-binding motif protein, X chromosome [K12885]
  106170577: heterogeneous nuclear ribonucleoprotein K [K12886]
  106176216: serine/arginine-rich splicing factor 1B [K12890]
  106176238: serine/arginine-rich splicing factor 1B [K12890]
  106158217: uncharacterized protein LOC106158217 [K12891]
  106165556: serine/arginine-rich splicing factor 2 isoform X1 [K12891]
  106155630: serine-arginine protein 55 isoform X1 [K12893]
  LOC106162700 (106162700): serine/arginine-rich splicing factor 7 isoform X1 [K12896]
  LOC106163605 (106163605): serine/arginine-rich splicing factor 7 [K12896]
  LOC106163606 (106163606): serine/arginine-rich splicing factor 7 [K12896]
  LOC106173121 (106173121): probable splicing factor, arginine/serine-rich 6 [K12896]
  112041317: serine/arginine-rich splicing factor 6-like [K12896]
  106163732: transformer-2 protein homolog alpha isoform X1 [K12897]
  106150450: serine/arginine-rich splicing factor 12 [K12900]
